One subsystem of EMBL GEMs Sphingopyxis macrogoltabida 203, a genome-scale metabolic model of Sphingopyxis macrogoltabida 203: 130 reactions and 105 genes.
The model file names no subsystems; reactions are grouped by the subsystem or pathway that their identifiers have in BiGG, VMH, KEGG or MetaCyc, so a group may be only a fragment of its pathway.

reaction | equation | compartment | EC | gene rule | PMID
4-amino-4-deoxychorismate synthase | Chorismate + L-Glutamine → 4-amino-4-deoxychorismate + L-Glutamate | cytosol | 2.6.1.85 | WP_054733882.1 | -
4-aminobenzoate synthase | 4-amino-4-deoxychorismate → 4-Aminobenzoate + H+ + Pyruvate | cytosol | 4.1.3.38 | WP_054733882.1 or WP_082396229.1 | -
Dihydropteroate synthase | 4-Aminobenzoate + 6-hydroxymethyl-dihydropterin pyrophosphate → Dihydropteroate + Diphosphate | cytosol | 2.5.1.15 | WP_054727462.1 | -
Dihydrofolate synthase | ATP + Dihydropteroate + L-Glutamate → ADP + 7,8-Dihydrofolate + H+ + Phosphate | cytosol | 6.3.2.17 | WP_054727089.1 | -
Dihydrofolate reductase | 7,8-Dihydrofolate + H+ + Nicotinamide adenine dinucleotide phosphate - reduced ⇌ Nicotinamide adenine dinucleotide phosphate + 5,6,7,8-Tetrahydrofolate | cytosol | 1.5.1.3 | WP_054731655.1 | -
1-deoxy-D-xylulose 5-phosphate synthase | Glyceraldehyde 3-phosphate + H+ + Pyruvate → CO2 + 1-deoxy-D-xylulose 5-phosphate | cytosol | 2.2.1.7 | - | -
1-deoxy-D-xylulose reductoisomerase | 1-deoxy-D-xylulose 5-phosphate + H+ + Nicotinamide adenine dinucleotide phosphate - reduced → 2-C-methyl-D-erythritol 4-phosphate + Nicotinamide adenine dinucleotide phosphate | cytosol | 1.1.1.267 | WP_054730181.1 | -
2-C-methyl-D-erythritol 4-phosphate cytidylyltransferase | 2-C-methyl-D-erythritol 4-phosphate + CTP + H+ → 4-(cytidine 5'-diphospho)-2-C-methyl-D-erythritol + Diphosphate | cytosol | 2.7.7.60 | WP_054727128.1 | -
4-(cytidine 5'-diphospho)-2-C-methyl-D-erythritol kinase | 4-(cytidine 5'-diphospho)-2-C-methyl-D-erythritol + ATP → 2-phospho-4-(cytidine 5'-diphospho)-2-C-methyl-D-erythritol + ADP + H+ | cytosol | 2.7.1.148 | WP_054726616.1 | -
2-C-methyl-D-erythritol 2,4-cyclodiphosphate synthase | 2-phospho-4-(cytidine 5'-diphospho)-2-C-methyl-D-erythritol → 2-C-methyl-D-erythritol 2,4-cyclodiphosphate + CMP | cytosol | 4.6.1.12 | WP_054727128.1 | -
2C-methyl-D-erythritol 2,4 cyclodiphosphate dehydratase | 2-C-methyl-D-erythritol 2,4-cyclodiphosphate + Nicotinamide adenine dinucleotide - reduced → 1-hydroxy-2-methyl-2-(E)-butenyl 4-diphosphate + H2O + Nicotinamide adenine dinucleotide | cytosol | - | WP_054729830.1 | -
1-hydroxy-2-methyl-2-(E)-butenyl 4-diphosphate reductase (dmpp) | H+ + 1-hydroxy-2-methyl-2-(E)-butenyl 4-diphosphate + Nicotinamide adenine dinucleotide - reduced → Dimethylallyl diphosphate + H2O + Nicotinamide adenine dinucleotide | cytosol | 1.17.1.2 | WP_054725981.1 or WP_054726459.1 | -
Dimethylallyltranstransferase | Dimethylallyl diphosphate + Isopentenyl diphosphate → Geranyl diphosphate + Diphosphate | cytosol | 2.5.1.1 | WP_054724328.1 or WP_054733332.1 | -
Geranyltranstransferase | Geranyl diphosphate + Isopentenyl diphosphate → Farnesyl diphosphate + Diphosphate | cytosol | 2.5.1.10 | WP_054724328.1 or WP_054731061.1 or WP_054733332.1 | -
Heme O synthase | Farnesyl diphosphate + H2O + Protoheme → Heme O + Diphosphate | cytosol | 2.5.1.- | WP_054729334.1 | -
Octaprenyl pyrophosphate synthase | Farnesyl diphosphate + 5 Isopentenyl diphosphate → All-trans-Octaprenyl diphosphate + 5 Diphosphate | cytosol | 2.5.1.90 | WP_054733332.1 | -
1,4-dihydroxy-2-naphthoate octaprenyltransferase | 1,4-Dihydroxy-2-naphthoate + All-trans-Octaprenyl diphosphate → 2-Demethylmenaquinone 8 + CO2 + H+ + Diphosphate | cytosol | - | - | -
S-adenosylmethione:2-demethylmenaquinone methyltransferase | 2-Demethylmenaquinone 8 + S-Adenosyl-L-methionine → S-Adenosyl-L-homocysteine + H+ + Menaquinone 8 | cytosol | - | WP_054734345.1 | -
L-aspartate oxidase | L-Aspartate + Menaquinone 8 → H+ + Iminoaspartate + Menaquinol 8 | cytosol | - | WP_054732417.1 | -
Quinolinate synthase | Dihydroxyacetone phosphate + Iminoaspartate → 2 H2O + Phosphate + Quinolinate | cytosol | 2.5.1.72 | WP_054586943.1 | -
Nicotinate-nucleotide diphosphorylase (carboxylating) | 2 H+ + 5-Phospho-alpha-D-ribose 1-diphosphate + Quinolinate → CO2 + Nicotinate D-ribonucleotide + Diphosphate | cytosol | 2.4.2.19 | WP_054726487.1 | -
Undecaprenyl diphosphate synthase | Farnesyl diphosphate + 8 Isopentenyl diphosphate → 8 Diphosphate + Undecaprenyl diphosphate | cytosol | 2.5.1, 2.5.1.31, 2.5.1. | WP_054730185.1 | -
1-hydroxy-2-methyl-2-(E)-butenyl 4-diphosphate reductase (ipdp) | H+ + 1-hydroxy-2-methyl-2-(E)-butenyl 4-diphosphate + Nicotinamide adenine dinucleotide - reduced → H2O + Isopentenyl diphosphate + Nicotinamide adenine dinucleotide | cytosol | 1.17.1.2 | WP_054725981.1 or WP_054726459.1 | -
Pyridoxine 5'-phosphate synthase | 1-deoxy-D-xylulose 5-phosphate + Nicotinamide adenine dinucleotide + O-Phospho-4-hydroxy-L-threonine → CO2 + H+ + 2 H2O + Nicotinamide adenine dinucleotide - reduced + Pyridoxine 5'-phosphate + Phosphate | cytosol | - | - | -
Pyridoxine 5'-phosphate oxidase | O2 + Pyridoxine 5'-phosphate → Hydrogen peroxide + Pyridoxal 5'-phosphate | cytosol | 1.4.3.5 | WP_054724888.1 or WP_054726627.1 | -
D-alanine transaminase | D-Alanine + Pyridoxal 5'-phosphate → Pyridoxamine 5'-phosphate + Pyruvate | cytosol | - | WP_054730871.1 | -
Pyridoxamine 5'-phosphate oxidase | H2O + O2 + Pyridoxamine 5'-phosphate → Hydrogen peroxide + Ammonium + Pyridoxal 5'-phosphate | cytosol | 1.4.3.5 | WP_054724888.1 or WP_054726627.1 | -
Alanine transaminase | L-Alanine + Pyridoxal 5'-phosphate → Pyridoxamine 5'-phosphate + Pyruvate | cytosol | - | WP_054730871.1 | -
Thiazole phosphate synthesis | ATP + L-Cysteine + 1-deoxy-D-xylulose 5-phosphate + L-Tyrosine → 4-Methyl-5-(2-phosphoethyl)-thiazole + L-Alanine + AMP + CO2 + H+ + H2O + Diphosphate + 4-Hydroxy-benzyl alcohol | cytosol | - | WP_054733017.1 | -
Thiamine-phosphate diphosphorylase | 2-Methyl-4-amino-5-hydroxymethylpyrimidine diphosphate + 4-Methyl-5-(2-phosphoethyl)-thiazole + H+ → Diphosphate + Thiamin monophosphate | cytosol | 2.5.1.3 | WP_054727470.1 | -
Thiamine-phosphate kinase | ATP + Thiamin monophosphate → ADP + Thiamine diphosphate | cytosol | 2.7.4.16 | WP_054733017.1 | -
Thiazole phosphate synthesis | ATP + Dehydroglycine + 1-deoxy-D-xylulose 5-phosphate + H+ + IscS with bound sulfur + Nicotinamide adenine dinucleotide phosphate - reduced → 4-Methyl-5-(2-phosphoethyl)-thiazole + AMP + CO2 + 2 H2O + IscS sulfur acceptor protein + Nicotinamide adenine dinucleotide phosphate + Diphosphate | cytosol | - | - | -
ISC Cysteine desulfuration | L-Cysteine + IscS sulfur acceptor protein → L-Alanine + IscS with bound sulfur | cytosol | - | WP_054735657.1 | -
MoaD sulfuration (nadh, assumed) | IscS with bound sulfur + MoaD Protein with bound AMP + Nicotinamide adenine dinucleotide - reduced → AMP + IscS sulfur acceptor protein + MoaD Protein with thiocarboxylate + Nicotinamide adenine dinucleotide | cytosol | - | WP_054726500.1 and WP_054735657.1 | -
Molybdopterin synthase | Cyclic pyranopterin monophosphate + Cu2+ + 2 MoaD Protein with thiocarboxylate → 5 H+ + 2 MoaD Protein with carboxylate + Molybdopterin | cytosol | - | WP_054726500.1 and WP_054726502.1 | -
Molybdopterin synthase sulfurylase | ATP + H+ + MoaD Protein with carboxylate → MoaD Protein with bound AMP + Diphosphate | cytosol | - | WP_054732720.1 | -
Molybdopterin adenylyltransferase | ATP + H+ + Molybdopterin → Adenylated molybdopterin + Diphosphate | cytosol | 2.7.7.75 | WP_054733171.1 | -
Bis-molybdenum cofactor synthase | Molybdenum cofactor + Adenylated molybdopterin → AMP + Bis-molybdenum cofactor + Cu2+ | cytosol | - | WP_054726553.1 or WP_082396405.1 | -
Bis-molybdopterin guanine dinucleotide synthase (single GDP) | Bis-molybdenum cofactor + GTP + H+ → Bis-molybdopterin mono-guanine dinucleotide + Diphosphate | cytosol | - | WP_054728587.1 | -
Bis-molybdopterin guanine dinucleotide synthase | Bis-molybdopterin mono-guanine dinucleotide + GTP + H+ → Bis-molybdopterin guanine dinucleotide + Diphosphate | cytosol | - | WP_054728587.1 | -
Molybdenum cofactor synthase | 2 H+ + Molybdate + Adenylated molybdopterin → AMP + Cu2+ + H2O + Molybdenum cofactor | cytosol | - | WP_054726553.1 or WP_082396405.1 | -
Gamma-glutamylcysteine synthetase | ATP + L-Cysteine + L-Glutamate → ADP + Gamma-L-Glutamyl-L-cysteine + H+ + Phosphate | cytosol | 6.3.2.2 | - | -
Glutathione synthetase | ATP + Gamma-L-Glutamyl-L-cysteine + Glycine → ADP + Reduced glutathione + H+ + Phosphate | cytosol | 6.3.2.3 | WP_054725334.1 | -
Formaldehyde glutathione ligase (spontaneous) | Formaldehyde + Reduced glutathione ⇌ Hydroxymethylglutathione | cytosol | 4.4.1.22 | none (spontaneous) | -
Formaldehyde dehydrogenase | Hydroxymethylglutathione + Nicotinamide adenine dinucleotide ⇌ S-Formylglutathione + H+ + Nicotinamide adenine dinucleotide - reduced | cytosol | 1.1.1, 1.1.1.284 | WP_054724483.1 or WP_054725608.1 | -
S-Formylglutathione hydralase | S-Formylglutathione + H2O → Formate + Reduced glutathione + H+ | cytosol | 3.1.2.12 | WP_054724488.1 or WP_054725612.1 | -
Glutathione oxidoreductase | Oxidized glutathione + H+ + Nicotinamide adenine dinucleotide phosphate - reduced ⇌ 2 Reduced glutathione + Nicotinamide adenine dinucleotide phosphate | cytosol | 1.8.1.7 | WP_016744716.1 or WP_054726723.1 | -
Glutamyl-tRNA synthetase | ATP + L-Glutamate + TRNA (Glu) → AMP + L-Glutamyl-tRNA(Glu) + Diphosphate | cytosol | 6.1.1.24 | WP_054726547.1 or WP_054731940.1 or WP_054732160.1 | -
Glutamyl-tRNA reductase | L-Glutamyl-tRNA(Glu) + H+ + Nicotinamide adenine dinucleotide phosphate - reduced → L-Glutamate 1-semialdehyde + Nicotinamide adenine dinucleotide phosphate + TRNA (Glu) | cytosol | 1.2.1.70 | - | -
Glutamate-1-semialdehyde aminotransferase | L-Glutamate 1-semialdehyde ⇌ 5-Amino-4-oxopentanoate | cytosol | 5.4.3.8 | WP_082395488.1 | -
Porphobilinogen synthase | 2 5-Amino-4-oxopentanoate → H+ + 2 H2O + Porphobilinogen | cytosol | 4.2.1.24 | WP_054731182.1 | -
Hydroxymethylbilane synthase | H2O + 4 Porphobilinogen → Hydroxymethylbilane + 4 Ammonium | cytosol | 4.3.1.8 | WP_054732057.1 | -
Uroporphyrinogen-III synthase | Hydroxymethylbilane → H2O + Uroporphyrinogen III | cytosol | 4.2.1.75 | - | -
Uroporphyrinogen methyltransferase | 2 S-Adenosyl-L-methionine + Uroporphyrinogen III → 2 S-Adenosyl-L-homocysteine + Dihydrosirohydrochlorin + H+ | cytosol | 2.1.1.107 | WP_054726109.1 or WP_054727693.1 | -
Sirohydrochlorin dehydrogenase (NAD) | Dihydrosirohydrochlorin + Nicotinamide adenine dinucleotide → H+ + Nicotinamide adenine dinucleotide - reduced + Sirohydrochlorin | cytosol | 1.3.1.76 | WP_054726109.1 | -
Sirohydrochlorin ferrochelatase | Fe2+ + Sirohydrochlorin → 3 H+ + Siroheme | cytosol | 4.99.1.4 | WP_054726109.1 | -
Uroporphyrinogen decarboxylase (uroporphyrinogen III) | 4 H+ + Uroporphyrinogen III → 4 CO2 + Coproporphyrinogen III | cytosol | 4.1.1.37 | WP_082396095.1 | -
Coproporphyrinogen oxidase (O2 required) | Coproporphyrinogen III + 2 H+ + O2 → 2 CO2 + 2 H2O + Protoporphyrinogen IX | cytosol | 1.3.3.3 | WP_054727378.1 | -
Protoporphyrinogen oxidase (aerobic) | 1.5 O2 + Protoporphyrinogen IX → 3 H2O + Protoporphyrin | cytosol | 1.3.3.4 | WP_054732098.1 or WP_082395351.1 | -
Ferrochelatase | Fe2+ + Protoporphyrin → 2 H+ + Protoheme | cytosol | 4.99.1.1 | WP_054731490.1 | -
Oxygen Independent coproporphyrinogen-III oxidase | 2 S-Adenosyl-L-methionine + Coproporphyrinogen III → 2 CO2 + 2 5'-Deoxyadenosine + 2 L-Methionine + Protoporphyrinogen IX | cytosol | 1.3.99.22 | WP_054725325.1 or WP_054731538.1 | -
5'-deoxyadenosine nuclosidase | 5'-Deoxyadenosine + H2O → 5'-deoxyribose + Adenine | cytosol | - | - | -
O-Phospho-4-hydroxy-L-threonine:2-oxoglutarate aminotransferase | L-Glutamate + 2-Oxo-3-hydroxy-4-phosphobutanoate ⇌ 2-Oxoglutarate + O-Phospho-4-hydroxy-L-threonine | cytosol | 2.6.1.52 | - | -
4-Hydroxy-L-threonine synthase | H2O + O-Phospho-4-hydroxy-L-threonine → 4-Hydroxy-L-threonine + Phosphate | cytosol | 4.2.3.1 | WP_054729326.1 | -
4-Hydroxy-L-threonine kinase | 4-Hydroxy-L-threonine + ATP → ADP + H+ + O-Phospho-4-hydroxy-L-threonine | cytosol | 2.7.1 | - | -
S-adenosylmethione:2-demthylmenaquinole methyltransferase (menaquinone 8) | 2-Demethylmenaquinol 8 + S-Adenosyl-L-methionine → S-Adenosyl-L-homocysteine + H+ + Menaquinol 8 | cytosol | 2.1.1.163 | WP_054731765.1 or WP_054734345.1 | -
4-amino-2-methyl-5-phosphomethylpyrimidine synthetase | 5-amino-1-(5-phospho-D-ribosyl)imidazole + H2O → 4-Amino-2-methyl-5-phosphomethylpyrimidine + 2 Formate + 4 H+ | cytosol | - | WP_054732586.1 | -
Phosphomethylpyrimidine kinase | 4-Amino-2-methyl-5-phosphomethylpyrimidine + ATP → 2-Methyl-4-amino-5-hydroxymethylpyrimidine diphosphate + ADP | cytosol | 2.7.4.7 | WP_054727470.1 | -
4-amino-2-methyl-5-phosphomethylpyrimidine synthetase | 5-amino-1-(5-phospho-D-ribosyl)imidazole + H2O + Nicotinamide adenine dinucleotide → 4-Amino-2-methyl-5-phosphomethylpyrimidine + 2 Formate + 3 H+ + Nicotinamide adenine dinucleotide - reduced | cytosol | - | WP_054732586.1 | -
Aspartate 1-decarboxylase | L-Aspartate + H+ → Beta-Alanine + CO2 | cytosol | 4.1.1.15 | WP_054725192.1 | -
Pantothenate synthase | Beta-Alanine + ATP + (R)-Pantoate → AMP + H+ + (R)-Pantothenate + Diphosphate | cytosol | 6.3.2.1 | WP_054732285.1 | -
Pantothenate kinase | ATP + (R)-Pantothenate → D-4'-Phosphopantothenate + ADP + H+ | cytosol | 2.7.1.33 | WP_054727285.1 | -
Phosphopantothenate-cysteine ligase | D-4'-Phosphopantothenate + CTP + L-Cysteine → N-((R)-4-Phosphopantothenoyl)-L-cysteine + CMP + H+ + Diphosphate | cytosol | 6.3.2.5 | WP_054732726.1 | -
Phosphopantothenoylcysteine decarboxylase | N-((R)-4-Phosphopantothenoyl)-L-cysteine + H+ → CO2 + Pantetheine 4'-phosphate | cytosol | 4.1.1.36 | WP_054732726.1 | -
Pantetheine-phosphate adenylyltransferase | ATP + H+ + Pantetheine 4'-phosphate → Dephospho-CoA + Diphosphate | cytosol | 2.7.7.3 | WP_054724330.1 | -
Dephospho-CoA kinase | ATP + Dephospho-CoA → ADP + Coenzyme A + H+ | cytosol | 2.7.1.24 | WP_054589670.1 | -
L-aspartate oxidase | L-Aspartate + Ubiquinone-8 → H+ + Iminoaspartate + Ubiquinol-8 | cytosol | - | WP_054732417.1 | -
L-aspartate oxidase | L-Aspartate + Fumarate → H+ + Iminoaspartate + Succinate | cytosol | 1.5.99 | WP_054732417.1 | -
L-aspartate oxidase | L-Aspartate + O2 → H+ + Hydrogen peroxide + Iminoaspartate | cytosol | 1.4.3.16 | WP_054732417.1 | -
Biotin synthase (ala-L producing) | L-Cysteine + Dethiobiotin → L-Alanine + Biotin + 2 H+ | cytosol | - | WP_054726746.1 | -
Biotin synthase | Dethiobiotin + 2 Sulfur ⇌ Biotin + Hydrogen sulfide | cytosol | 2.8.1.6 | - | -
Biotin synthase | S-Adenosyl-L-methionine + Dethiobiotin + Sulfur → Biotin + 5'-Deoxyadenosine + H+ + L-Methionine | cytosol | 2.8.1.6 | WP_054726746.1 | -
Cyclic pyranopterin monophosphate synthase | GTP + H2O → Cyclic pyranopterin monophosphate + Diphosphate | cytosol | 4.1.99.18 | WP_054726556.1 and WP_054730968.1 | -
3,4-Dihydroxy-2-butanone-4-phosphate synthase | D-Ribulose 5-phosphate → 3,4-dihydroxy-2-butanone 4-phosphate + Formate + H+ | cytosol | 4.1.99.12 | WP_054731869.1 or WP_054732227.1 | -
Riboflavin synthase | 4-(1-D-Ribitylamino)-5-aminouracil + 3,4-dihydroxy-2-butanone 4-phosphate → 6,7-Dimethyl-8-(1-D-ribityl)lumazine + 2 H2O + Phosphate | cytosol | 2.5.1.78 | WP_054732229.1 | -
Riboflavin synthase | 2 6,7-Dimethyl-8-(1-D-ribityl)lumazine → 4-(1-D-Ribitylamino)-5-aminouracil + Riboflavin | cytosol | 2.5.1.9 | WP_054732229.1 or WP_054732252.1 | -
Riboflavin kinase | ATP + Riboflavin → ADP + FMN + H+ | cytosol | 2.7.1.26 | WP_054731656.1 | -
FMN adenylyltransferase | ATP + FMN + H+ → Flavin adenine dinucleotide oxidized + Diphosphate | cytosol | 2.7.7.2 | WP_054731656.1 | -
FMN reductase | FMN + H+ + Nicotinamide adenine dinucleotide - reduced → Reduced FMN + Nicotinamide adenine dinucleotide | cytosol | 1.5.1.42 | WP_054732233.1 | -
1,4-dihydroxy-2-napthoyl-CoA synthase | H+ + O-Succinylbenzoyl-CoA → 1,4-dihydroxy-2-napthoyl-CoA + H2O | cytosol | - | WP_054735048.1 | -
1,4-dihydroxy-2-napthoyl-CoA thioesterase | 1,4-dihydroxy-2-napthoyl-CoA + H2O → Coenzyme A + 1,4-Dihydroxy-2-naphthoate + H+ | cytosol | - | WP_054730595.1 | -
Erythrose 4-phosphate dehydrogenase | D-Erythrose 4-phosphate + H2O + Nicotinamide adenine dinucleotide ⇌ 4-Phospho-D-erythronate + 2 H+ + Nicotinamide adenine dinucleotide - reduced | cytosol | 1.2.1.72 | WP_054727329.1 | -
Erythronate 4-phosphate (4per) dehydrogenase | 4-Phospho-D-erythronate + Nicotinamide adenine dinucleotide ⇌ H+ + Nicotinamide adenine dinucleotide - reduced + 2-Oxo-3-hydroxy-4-phosphobutanoate | cytosol | 1.1.1.290 | - | -
GDP diphosphokinase | ATP + GDP → AMP + H+ + Guanosine 3',5'-bis(diphosphate) | cytosol | 2.7.6.5 | WP_054731872.1 | -
Guanosine-3',5'-bis(diphosphate) 3'-diphosphatase | H2O + Guanosine 3',5'-bis(diphosphate) → GDP + Diphosphate | cytosol | 3.1.7.2 | WP_054731872.1 | -
Glutathione hydralase (periplasmic) | Reduced glutathione + H2O → Cys-Gly + L-Glutamate | periplasm | 3.4.19, 3.4.19.13 | WP_054730400.1 | -
GTP cyclohydrolase I | GTP + H2O → 2-Amino-4-hydroxy-6-(erythro-1,2,3-trihydroxypropyl)dihydropteridine triphosphate + Formate + H+ | cytosol | 3.5.4.16 | WP_054723881.1 or WP_054728923.1 | -
Dihydroneopterin triphosphate pyrophosphatase | 2-Amino-4-hydroxy-6-(erythro-1,2,3-trihydroxypropyl)dihydropteridine triphosphate + H2O → Dihydroneopterin monophosphate + H+ + Diphosphate | cytosol | 3.6.1.67 | WP_054727002.1 or WP_054731541.1 or WP_054731786.1 or WP_054732179.1 | -
Dihydroneopterin monophosphate dephosphorylase | Dihydroneopterin monophosphate + H2O → Dihydroneopterin + Phosphate | cytosol | 3.6.1.- | WP_054727002.1 or WP_054731541.1 or WP_054731786.1 or WP_054732179.1 | -
Dihydroneopterin aldolase reversible | Dihydroneopterin ⇌ 6-hydroxymethyl dihydropterin + Glycolaldehyde | cytosol | 4.1.2.25 | WP_054588944.1 | -
6-hydroxymethyl-dihydropterin pyrophosphokinase | 6-hydroxymethyl dihydropterin + ATP → 6-hydroxymethyl-dihydropterin pyrophosphate + AMP + H+ | cytosol | 2.7.6.3 | WP_054726998.1 | -
GTP cyclohydrolase II (25drapp) | GTP + 3 H2O → 2,5-Diamino-6-(ribosylamino)-4-(3H)-pyrimidinone 5'-phosphate + Formate + 2 H+ + Diphosphate | cytosol | 3.5.4.25 | WP_054731869.1 or WP_054732227.1 | -
Diaminohydroxyphosphoribosylaminopryrimidine deaminase (25drapp) | 2,5-Diamino-6-(ribosylamino)-4-(3H)-pyrimidinone 5'-phosphate + H+ + H2O → 5-Amino-6-(5'-phosphoribosylamino)uracil + Ammonium | cytosol | 3.5.4.26 | WP_054734247.1 | -
5-amino-6-(5-phosphoribosylamino)uracil reductase | 5-Amino-6-(5'-phosphoribosylamino)uracil + H+ + Nicotinamide adenine dinucleotide phosphate - reduced → 5-Amino-6-(5'-phosphoribitylamino)uracil + Nicotinamide adenine dinucleotide phosphate | cytosol | 1.1.1.193 | WP_054734247.1 | -
Pyrimidine phosphatase | 5-Amino-6-(5'-phosphoribitylamino)uracil + H2O → 4-(1-D-Ribitylamino)-5-aminouracil + Phosphate | cytosol | 3.1.3.- | - | -
GTP diphosphokinase | ATP + GTP → AMP + Guanosine 3'-diphosphate 5'-triphosphate + H+ | cytosol | 2.7.6.5 | WP_054731872.1 | -
Guanosine 3'-diphosphate 5'-triphosphate 3'-diphosphatase | Guanosine 3'-diphosphate 5'-triphosphate + H2O → GTP + Diphosphate | cytosol | 3.1.7.2 | - | -
Hydroxymethylpyrimidine kinase (ATP) | 4-Amino-5-hydroxymethyl-2-methylpyrimidine + ATP → 4-Amino-2-methyl-5-phosphomethylpyrimidine + ADP + H+ | cytosol | 2.7.1.49 | WP_054727470.1 | -
Lipoyl(octanoyl) transferase | H+ + Octanoyl-ACP (n-C8:0ACP) → Acyl carrier protein + Octanoate (protein bound) | cytosol | - | WP_054727384.1 | -
Lipoate synthase | [4Fe-4S] iron-sulfur cluster + 2 S-Adenosyl-L-methionine + H+ + Nicotinamide adenine dinucleotide + Octanoate (protein bound) → [2Fe-2S] iron-sulfur cluster + 2 5'-Deoxyadenosine + 2 Fe2+ + Lipoate (protein bound) + 2 L-Methionine + Nicotinamide adenine dinucleotide - reduced | cytosol | - | WP_054727122.1 | -
Biotin synthase | [2Fe-2S] iron-sulfur cluster + S-Adenosyl-L-methionine + Dethiobiotin → [2Fe-1S] desulfurated iron-sulfur cluster + Biotin + 5'-Deoxyadenosine + H+ + L-Methionine | cytosol | - | WP_054726746.1 | -
SUF [2Fe-2S] regeneration | [2Fe-1S] desulfurated iron-sulfur cluster + ATP + H2O + SufBCD scaffold complex + SufSE with bound sulfur → ADP + 5 H+ + Phosphate + SufBCD with bound [2Fe-2S] cluster + SufSE sulfur acceptor complex | cytosol | - | WP_054724915.1 and WP_054724917.1 and WP_054724921.1 and WP_054731194.1 and WP_054732940.1 | -
SUF [2Fe-2S] Synthesis II | ATP + Flavin adenine dinucleotide reduced + 2 Fe2+ + H2O + SufBCD with bound [2Fe-2S] cluster + 2 SufSE with bound sulfur → ADP + Flavin adenine dinucleotide oxidized + 7 H+ + Phosphate + SufBCD with two bound [2Fe-2S] clusters + 2 SufSE sulfur acceptor complex | cytosol | - | - | -
SUF [4Fe-4S] Reduction | Flavin adenine dinucleotide reduced + 2 H+ + SufBCD with two bound [2Fe-2S] clusters → Flavin adenine dinucleotide oxidized + SufBCD with bound [4Fe-4S] cluster | cytosol | - | WP_054724915.1 and WP_054724917.1 and WP_054724921.1 | -
SUF [4Fe-4S] Transfer | 4 H+ + SufBCD with bound [4Fe-4S] cluster → [4Fe-4S] iron-sulfur cluster + SufBCD scaffold complex | cytosol | - | WP_054724915.1 and WP_054724917.1 and WP_054724921.1 and WP_054732937.1 | -
Iron-sulfur cluster damage (peroxide, spontaneous) | 2 [4Fe-4S] iron-sulfur cluster + 2 H+ + Hydrogen peroxide → 2 [3Fe-4S] damaged iron-sulfur cluster + 2 Fe3+ + 2 H2O | cytosol | - | none (spontaneous) | -
Iron-sulfur cluster repair | [3Fe-4S] damaged iron-sulfur cluster + Fe2+ → [4Fe-4S] iron-sulfur cluster | cytosol | - | - | -
SUF Cysteine desulfuration | L-Cysteine + SufSE sulfur acceptor complex → L-Alanine + SufSE with bound sulfur | cytosol | - | WP_054731194.1 and WP_054732940.1 | -
SUF [2Fe-2S] Transfer | 4 H+ + SufBCD with bound [2Fe-2S] cluster → [2Fe-2S] iron-sulfur cluster + SufBCD scaffold complex | cytosol | - | WP_054724915.1 and WP_054724917.1 and WP_054724921.1 and WP_054732937.1 | -
3-methyl-2-oxobutanoate hydroxymethyltransferase | 3-Methyl-2-oxobutanoate + H2O + 5,10-Methylenetetrahydrofolate → 2-Dehydropantoate + 5,6,7,8-Tetrahydrofolate | cytosol | 2.1.2.11 | WP_054586593.1 | -
2-dehydropantoate 2-reductase | 2-Dehydropantoate + H+ + Nicotinamide adenine dinucleotide phosphate - reduced → Nicotinamide adenine dinucleotide phosphate + (R)-Pantoate | cytosol | 1.1.1.169 | - | -
NAD diphosphatase | H2O + Nicotinamide adenine dinucleotide → AMP + 2 H+ + NMN | cytosol | 3.6.1.9 | WP_054731452.1 or WP_054731640.1 | -
Nicotinamide-nucleotide adenylyltransferase | ATP + H+ + NMN → Nicotinamide adenine dinucleotide + Diphosphate | cytosol | 2.7.7.18 | WP_054731059.1 or WP_054731397.1 | -
NAD kinase | ATP + Nicotinamide adenine dinucleotide → ADP + H+ + Nicotinamide adenine dinucleotide phosphate | cytosol | 2.7.1.23 | WP_054733792.1 | -
NAD nucleosidase | H2O + Nicotinamide adenine dinucleotide → ADPribose + H+ + Nicotinamide | cytosol | 3.5.1.- | - | -
Nicotinamidase | H2O + Nicotinamide → Nicotinate + Ammonium | cytosol | 3.5.1.19 | WP_054724771.1 | -
NAD synthase (nh3) | ATP + Deamino-NAD+ + Ammonium → AMP + H+ + Nicotinamide adenine dinucleotide + Diphosphate | cytosol | 6.3.1.5 | WP_054732159.1 | -
Naphthoate synthase | O-Succinylbenzoyl-CoA → Coenzyme A + 1,4-Dihydroxy-2-naphthoate | cytosol | 4.1.3.36 | WP_054735048.1 | -
Ribosylnicotinamide kinase | ATP + N Ribosylnicotinamide C11H15N2O5 → ADP + H+ + NMN | cytosol | 2.7.1.22 | WP_054731059.1 or WP_082395795.1 | -
Tyrosine lyase | S-Adenosyl-L-methionine + Nicotinamide adenine dinucleotide phosphate - reduced + L-Tyrosine → P-Cresol + 5'-Deoxyadenosine + Dehydroglycine + H+ + L-Methionine + Nicotinamide adenine dinucleotide phosphate | cytosol | 4.1.99.19 | WP_054728659.1 | -

Genes: WP_054729326.1, WP_054733882.1, WP_082396229.1, WP_054730871.1, WP_054731765.1, WP_054734345.1, WP_054732586.1, WP_054734247.1, WP_054725192.1, WP_054732417.1, WP_054726553.1, WP_082396405.1, WP_054728587.1, WP_054726746.1, WP_054726616.1, WP_054726556.1, WP_054730968.1, WP_054727378.1, WP_054725325.1, WP_054731538.1, WP_054731869.1, WP_054732227.1, WP_054731655.1, WP_054727089.1, WP_054735048.1, WP_054730595.1, WP_054588944.1, WP_054727462.1, WP_054724328.1, WP_054733332.1, WP_054725981.1, WP_054726459.1, WP_054727002.1, WP_054731541.1, WP_054731786.1, WP_054732179.1, WP_054589670.1, WP_054730181.1, WP_054727329.1, WP_054724483.1, WP_054725608.1, WP_054731490.1, WP_054731656.1, WP_054732233.1, WP_082395488.1, WP_054731872.1, WP_054726547.1, WP_054731940.1, WP_054732160.1, WP_054731061.1, WP_016744716.1, WP_054726723.1, WP_054730400.1, WP_054725334.1, WP_054723881.1, WP_054728923.1, WP_054729334.1, WP_054732057.1, WP_054727470.1, WP_054726998.1, WP_054735657.1, WP_054727384.1, WP_054727122.1, WP_054729830.1, WP_054727128.1, WP_054726500.1, WP_054586593.1, WP_054733171.1, WP_054726502.1, WP_054732720.1, WP_054731452.1, WP_054731640.1, WP_054733792.1, WP_054732159.1, WP_054731059.1, WP_054731397.1, WP_054724771.1, WP_054726487.1, WP_054732285.1, WP_054724888.1, WP_054726627.1, WP_054727285.1, WP_054731182.1, WP_054732726.1, WP_054732098.1, WP_082395351.1, WP_054724330.1, WP_054586943.1, WP_054732229.1, WP_054732252.1, WP_082395795.1, WP_054724915.1, WP_054724917.1, WP_054724921.1, WP_054731194.1, WP_054732940.1, WP_054732937.1, WP_054724488.1, WP_054725612.1, WP_054726109.1, WP_054733017.1, WP_054728659.1, WP_054730185.1, WP_054727693.1, WP_082396095.1

Subsystem: Cofactor and Prosthetic Group Biosynthesis